Glycolysis in Cyphellophora attinorum

Class: Carbohydrate degradation. Proteins placed by automatic annotation (unreviewed entries).

Sub-pathway: D-glyceraldehyde 3-phosphate and glycerone phosphate from D-glucose
Step 1 of 4: hexokinase (EC 2.7.1.1); glucokinase (EC 2.7.1.2). Genes: AB675_1196 (A0A0N0NKJ9)
  D-glucose + ATP = D-glucose 6-phosphate + ADP + H(+) [RHEA:17825]
  a D-hexose + ATP = a D-hexose 6-phosphate + ADP + H(+) [RHEA:22740]
  D-fructose + ATP = D-fructose 6-phosphate + ADP + H(+) [RHEA:16125]
Step 1 of 4: hexokinase (EC 2.7.1.1). Genes: AB675_11326 (A0A0N0NM90)
  a D-hexose + ATP = a D-hexose 6-phosphate + ADP + H(+) [RHEA:22740]
  D-fructose + ATP = D-fructose 6-phosphate + ADP + H(+) [RHEA:16125]
Step 2 of 4: glucose-6-phosphate isomerase (EC 5.3.1.9). Genes: pgi (AB675_11719, A0A0N1GXZ9)
  alpha-D-glucose 6-phosphate = beta-D-fructose 6-phosphate [RHEA:11816]
Step 3 of 4: 6-phosphofructokinase (EC 2.7.1.11). Genes: AB675_3505 (A0A0N1HPK2)
  beta-D-fructose 6-phosphate + ATP = beta-D-fructose 1,6-bisphosphate + ADP + H(+) [RHEA:16109]
Step 4 of 4: fructose-bisphosphate aldolase (EC 4.1.2.13). Genes: AB675_1921 (A0A0N0NPQ7), AB675_10379 (A0A0N1H733), AB675_3999 (A0A0N1H7H6), AB675_9971 (A0A0N1HLH1), AB675_5667 (A0A0N1NZS0)
  beta-D-fructose 1,6-bisphosphate = D-glyceraldehyde 3-phosphate + dihydroxyacetone phosphate [RHEA:14729]

Sub-pathway: D-glyceraldehyde 3-phosphate from glycerone phosphate
Step 1 of 1: triose-phosphate isomerase (EC 5.3.1.1). Genes: AB675_6381 (A0A0N0NQT3), AB675_1380 (A0A0N1NXF9)
  D-glyceraldehyde 3-phosphate = dihydroxyacetone phosphate [RHEA:18585]

Sub-pathway: pyruvate from D-glyceraldehyde 3-phosphate
Step 3 of 5: phosphoglycerate mutase (2,3-diphosphoglycerate-dependent) (EC 5.4.2.11); phosphoglycerate mutase (2,3-diphosphoglycerate-independent) (EC 5.4.2.12). Genes: AB675_7880 (A0A0N1HAV6)
  (2R)-2-phosphoglycerate = (2R)-3-phosphoglycerate [RHEA:15901]
Step 4 of 5: phosphopyruvate hydratase (EC 4.2.1.11). Genes: AB675_3465 (A0A0N1HPC1), AB675_4013 (A0A0N1NXG5)
  (2R)-2-phosphoglycerate = phosphoenolpyruvate + H2O [RHEA:10164]
Step 5 of 5: pyruvate kinase (EC 2.7.1.40). Genes: AB675_795 (A0A0N1HBJ2)
  pyruvate + ATP = phosphoenolpyruvate + ADP + H(+) [RHEA:18157]

Not placed at a step:
Other members. Genes: AB675_9914 (A0A0N0NI47), AB675_8045 (A0A0N0NN59), AB675_1155 (A0A0N1HM12), AB675_9034 (A0A0N1NZR7)
